One subsystem of EMBL GEMs Nocardioides dokdonensis FR1436, a genome-scale metabolic model of Nocardioides dokdonensis FR1436: 30 reactions and 19 genes.
The model file names no subsystems; reactions are grouped by the subsystem or pathway that their identifiers have in BiGG, VMH, KEGG or MetaCyc, so a group may be only a fragment of its pathway.

reaction | equation | compartment | EC | gene rule | PMID
Copper (Cu+2) ABC transporter (periplasm) | ATP [cytosol] + Cu2+ [cytosol] + H2O [cytosol] → ADP [cytosol] + H+ [cytosol] + Phosphate [cytosol] + Cu2+ [periplasm] | several | 3.6.3.4 | WP_068113917.1 | -
Iron (II) transport via ABC system (periplasm) | ATP [cytosol] + H2O [cytosol] + Fe2+ [periplasm] → ADP [cytosol] + Fe2+ [cytosol] + H+ [cytosol] + Phosphate [cytosol] | several | - | WP_068109581.1 or WP_068109877.1 | -
Ferroxidase | 4 Fe2+ + 4 H+ + O2 → 4 Fe3+ + 2 H2O | periplasm | 1.16.3.1 | WP_068111742.1 or WP_084527886.1 | -
Iron (III) transport via ABC system (periplasm to cytoplasm) | ATP [cytosol] + H2O [cytosol] + Fe3+ [periplasm] → ADP [cytosol] + Fe3+ [cytosol] + H+ [cytosol] + Phosphate [cytosol] | several | 3.6.3.30 | WP_068108069.1 and WP_068108071.1 and WP_068108073.1 | -
Sodium proton antiporter (H:NA is 2) (periplasm) | Sodium [cytosol] + 2 H+ [periplasm] → 2 H+ [cytosol] + Sodium [periplasm] | several | - | WP_068107932.1 | -
Ammonia reversible transport (periplasm) | Ammonium [periplasm] ⇌ Ammonium [cytosol] | several | - | none (spontaneous) | -
O2 transport via diffusion (periplasm) | O2 [periplasm] ⇌ O2 [cytosol] | several | - | none (spontaneous) | -
Phosphate reversible transport via symport (periplasm) | H+ [periplasm] + Phosphate [periplasm] ⇌ H+ [cytosol] + Phosphate [cytosol] | several | - | WP_068108191.1 | -
Salmochelin S4 Fe III transport via ABC system periplasm | ATP [cytosol] + H2O [cytosol] + Salmochelin-S4-Fe-III [periplasm] → ADP [cytosol] + H+ [cytosol] + Phosphate [cytosol] + Salmochelin-S4-Fe-III [cytosol] | several | - | - | -
Salmochelin S4 Fe III reduction Fe III unloading | FADH2 + 2 Salmochelin-S4-Fe-III → FAD + 2 Fe2+ + 2 H+ + 2 Salmochelin-S4 | cytosol | - | - | -
Salmochelin S4 transport secretion periplasm | H+ [periplasm] + Salmochelin-S4 [periplasm] → H+ [cytosol] + Salmochelin-S4 [extracellular space] | several | - | - | -
Sulfate transport in via proton symport (periplasm to cytoplasm) | H+ [periplasm] + Sulfate [periplasm] → H+ [cytosol] + Sulfate [cytosol] | several | - | WP_084527824.1 | -
Cadmium (Cd+2) ABC transporter (periplasm) | ATP [cytosol] + Cadmium [cytosol] + H2O [cytosol] → ADP [cytosol] + H+ [cytosol] + Phosphate [cytosol] + Cadmium [periplasm] | several | 3.6.3.46 | WP_068113917.1 | -
Cadmium (+2) transport in via permease (no H+) | Cadmium [periplasm] → Cadmium [cytosol] | several | - | - | -
Cadmium (Cd+2) transport out via proton antiport (periplasm) | Cadmium [cytosol] + H+ [periplasm] → H+ [cytosol] + Cadmium [periplasm] | several | - | WP_068114166.1 | -
Cobalt (Co+2) ABC transporter (periplasm) | ATP [cytosol] + Co2+ [cytosol] + H2O [cytosol] → ADP [cytosol] + H+ [cytosol] + Phosphate [cytosol] + Co2+ [periplasm] | several | - | WP_068113917.1 | -
Cobalt transport in via permease (no H+) | Co2+ [periplasm] → Co2+ [cytosol] | several | - | - | -
Cobalt (Co+2) transport out via proton antiport (periplasm) | Co2+ [cytosol] + H+ [periplasm] → H+ [cytosol] + Co2+ [periplasm] | several | - | WP_068114166.1 | -
Potassium transport in via proton symport (periplasm) | H+ [periplasm] + Potassium [periplasm] → H+ [cytosol] + Potassium [cytosol] | several | - | WP_084528144.1 | -
Potassium transport out via proton antiport (periplasm) | Potassium [cytosol] + H+ [periplasm] → H+ [cytosol] + Potassium [periplasm] | several | - | WP_068107401.1 | -
Manganese (Mn+2) transport out via proton antiport (periplasm) | Mn2+ [cytosol] + H+ [periplasm] → H+ [cytosol] + Mn2+ [periplasm] | several | - | WP_068114166.1 | -
Manganese Mn2 transport via ABC system periplasm | ATP [cytosol] + H2O [cytosol] + Mn2+ [periplasm] → ADP [cytosol] + H+ [cytosol] + Mn2+ [cytosol] + Phosphate [cytosol] | several | 3.6.3.35 | WP_068113101.1 and WP_068113104.1 and WP_068115293.1 | -
Nickle (Ni+2) ABC transporter (periplasm) | ATP [cytosol] + H2O [cytosol] + Nickel [cytosol] → ADP [cytosol] + H+ [cytosol] + Phosphate [cytosol] + Nickel [periplasm] | several | 3.6.3.24 | WP_068113917.1 | -
Nickel (+2) transport in via permease (no H+) | Nickel [periplasm] → Nickel [cytosol] | several | - | - | -
Nickle (Ni+2) transport out via proton antiport (periplasm) | Nickel [cytosol] + H+ [periplasm] → H+ [cytosol] + Nickel [periplasm] | several | - | WP_068114166.1 | -
Nitrite transport in via proton symport, reversible (periplasm) | H+ [periplasm] + Nitrite [periplasm] ⇌ H+ [cytosol] + Nitrite [cytosol] | several | - | WP_068112803.1 or WP_068113042.1 | -
Nitrate transport in via nitrite antiport (periplasm) | Nitrite [cytosol] + Nitrate [periplasm] → Nitrate [cytosol] + Nitrite [periplasm] | several | - | WP_068112803.1 | -
Zinc (Zn+2) ABC transporter, efflux (periplasm) | ATP [cytosol] + H2O [cytosol] + Zinc [cytosol] → ADP [cytosol] + H+ [cytosol] + Phosphate [cytosol] + Zinc [periplasm] | several | 3.6.3.5 | WP_068113917.1 | -
Zinc (Zn+2) transport via ABC system (periplasm) | ATP [cytosol] + H2O [cytosol] + Zinc [periplasm] → ADP [cytosol] + H+ [cytosol] + Phosphate [cytosol] + Zinc [cytosol] | several | 3.6.3.5 | WP_068113101.1 and WP_068113104.1 and WP_068115293.1 | -
Zinc (Zn+2) transport out via proton antiport (periplasm) | Zinc [cytosol] + H+ [periplasm] → H+ [cytosol] + Zinc [periplasm] | several | - | WP_068114166.1 | -

Subsystem: Inorganic Ion Transport and Metabolism